Protein translocation > endoplasmic reticulum > GET post-translational insertion system > GET4-GET5 scaffold subcomplex > GET3-recruitment component GET4
Lotus japonicus, MapMan bin assignment (MapMan store resource 543)

Identifier: 23.3.2.4.1
Parent bin: Protein translocation > endoplasmic reticulum > GET post-translational insertion system > GET4-GET5 scaffold subcomplex

Genes assigned to this bin (1):
- lotjagi5g1v0278200
